1-deoxy-D-xylulose 5-phosphate biosynthesis in Bifidobacterium gallicum DSM 20093 = LMG 11596

Class: Metabolic intermediate biosynthesis. Proteins placed by automatic annotation (unreviewed entries).

Other members. Genes: BGLCM_0215 (D1NUR0)
